Glycine biosynthesis in Clostridium tarantellae

Class: Amino-acid biosynthesis. Proteins placed by automatic annotation (unreviewed entries).

Sub-pathway: glycine from L-serine
Step 1 of 1: glycine hydroxymethyltransferase (EC 2.1.2.1). Genes: glyA (GBZ86_04295, A0A6I1MLI0)
  (6R)-5,10-methylene-5,6,7,8-tetrahydrofolate + glycine + H2O = (6S)-5,6,7,8-tetrahydrofolate + L-serine [RHEA:15481]
